Organism: Toxoplasma gondii VEG. Proteins placed by automatic annotation (unreviewed entries).

Other members. Genes: TGVEG_310100 (B6KA78), TGVEG_241860 (B6KFK5), TGVEG_299040 (B6KV99), TGVEG_252440 (V4Z8A7), TGVEG_318370 (V4ZBG0), TGVEG_270220 (V4ZMD5), TGVEG_232180 (V4ZUU4), TGVEG_258110 (A0A0F7UWF9), TGVEG_275568 (A0A125YKP3), TGVEG_239748 (A0A125YRI0)

Pathway: glycosylphosphatidylinositol-anchor biosynthesis (glycolipid biosynthesis) in Toxoplasma gondii VEG.
